Pathway: Cyanoamino acid metabolism - Claveliimonas bilis
KEGG pathway cbil00460
Organism: Claveliimonas bilis (Prokaryotes > Bacteria > Clostridia > Claveliimonas)
Projected from a reference pathway through KEGG orthologs, so not all of it need apply to this organism.
Class: Metabolism > Metabolism of other amino acids

Reactions
  L-Aspartate => L-Asparagine. ATP + L-Aspartate + Ammonia <=> AMP + Diphosphate + L-Asparagine (R00483, EC 6.3.1.1). Catalysed by aspartate--ammonia ligase: asnA (EUBC25_27480).
  Glycine <=> L-Serine. 5,10-Methylenetetrahydrofolate + Glycine + H2O <=> Tetrahydrofolate + L-Serine (R00945, EC 2.1.2.1). Catalysed by glycine hydroxymethyltransferase: glyA (EUBC25_03550).
